Ergothioneine biosynthesis in Nocardia alba

Class: Amino-acid biosynthesis. Proteins placed by automatic annotation (unreviewed entries).

Member: glutamate--cysteine ligase (EC 6.3.2.2). Genes: egtA (DFR71_0957, A0A4R1G0B1)
  L-cysteine + L-glutamate + ATP = gamma-L-glutamyl-L-cysteine + ADP + phosphate + H(+) [RHEA:13285]
Member: L-histidine N(alpha)-methyltransferase (EC 2.1.1.44). Genes: egtD (DFR71_0954, A0A4R1FXU9)
  L-histidine + 3 S-adenosyl-L-methionine = hercynine + 3 S-adenosyl-L-homocysteine + 3 H(+) [RHEA:38471]
Member: gamma-glutamyl hercynylcysteine S-oxide synthase (EC 1.14.99.50). Genes: egtB (DFR71_0956, A0A4R1G1G2)
  gamma-L-glutamyl-L-cysteine + hercynine + O2 = gamma-L-glutamyl-hercynylcysteine S-oxide + H2O [RHEA:42672]
Member: gamma-glutamyl hercynylcysteine S-oxide hydrolase (EC 3.5.1.118). Genes: egtC (DFR71_0955, A0A4R1G3X8)
  gamma-L-glutamyl-hercynylcysteine S-oxide + H2O = S-(hercyn-2-yl)-L-cysteine S-oxide + L-glutamate [RHEA:42684]
Member: hercynylcysteine S-oxide lyase (EC 4.4.1.36). Genes: egtE (DFR71_0958, A0A4R1G7S4)
  S-(hercyn-2-yl)-L-cysteine S-oxide + AH2 + H(+) = ergothioneine + pyruvate + A + NH4(+) [RHEA:42688]
